Arginine biosynthesis - Comamonas endophytica
KEGG pathway cenp00220
Organism: Comamonas endophytica (Prokaryotes > Bacteria > Betaproteobacteria > Comamonas)
Genes are placed on KEGG's reference pathway by orthology. The organism may not use every step.
Class: Metabolism > Amino acid metabolism

Ornithine biosynthesis, glutamate => ornithine (module M00028, complete in this genome):
Step 1: L-Glutamate => N-Acetyl-L-glutamate. Acetyl-CoA + L-Glutamate <=> CoA + N-Acetyl-L-glutamate (R00259, EC 2.3.1.1). Catalysed by glutamate N-acetyltransferase / amino-acid N-acetyltransferase: argJ (M9799_05365); amino-acid N-acetyltransferase: argA (M9799_00905).
Step 2: N-Acetyl-L-glutamate => N-Acetyl-L-glutamate 5-phosphate. ATP + N-Acetyl-L-glutamate <=> ADP + N-Acetyl-L-glutamate 5-phosphate (R02649, EC 2.7.2.8). Catalysed by acetylglutamate kinase: argB (M9799_10400).
Step 3: N-Acetyl-L-glutamate 5-phosphate => N-Acetyl-L-glutamate 5-semialdehyde. N-Acetyl-L-glutamate 5-semialdehyde + Orthophosphate + NADP+ <=> N-Acetyl-L-glutamate 5-phosphate + NADPH + H+ (R03443, EC 1.2.1.38). Catalysed by N-acetyl-gamma-glutamyl-phosphate reductase: argC (M9799_08940).
Step 4: N-Acetyl-L-glutamate 5-semialdehyde => N-Acetylornithine. N-Acetylornithine + 2-Oxoglutarate <=> N-Acetyl-L-glutamate 5-semialdehyde + L-Glutamate (R02283, EC 2.6.1.11). Catalysed by acetylornithine/N-succinyldiaminopimelate aminotransferase: M9799_12680.
Step 5: N-Acetylornithine <=> L-Ornithine. N-Acetylornithine + L-Glutamate <=> L-Ornithine + N-Acetyl-L-glutamate (R02282, EC 2.3.1.35). Catalysed by glutamate N-acetyltransferase / amino-acid N-acetyltransferase: argJ.

Arginine biosynthesis, ornithine => arginine (module M00844, complete in this genome):
Step 1: Carbamoyl phosphate + L-Ornithine => L-Citrulline. Carbamoyl phosphate + L-Ornithine <=> Orthophosphate + L-Citrulline (R01398, EC 2.1.3.3). Catalysed by ornithine carbamoyltransferase: argF (M9799_12675).
Step 2: L-Citrulline + L-Aspartate => N-(L-Arginino)succinate. ATP + L-Citrulline + L-Aspartate <=> AMP + Diphosphate + N-(L-Arginino)succinate (R01954, EC 6.3.4.5). Catalysed by argininosuccinate synthase: argG (M9799_14480).
Step 3: N-(L-Arginino)succinate => L-Arginine + Fumarate. N-(L-Arginino)succinate <=> Fumarate + L-Arginine (R01086, EC 4.3.2.1). Catalysed by argininosuccinate lyase: argH (M9799_04485), M9799_08160, M9799_08165.

Ornithine-ammonia cycle (module M00978, partly present):
Step 1: Ammonia => L-Glutamine. ATP + L-Glutamate + Ammonia <=> ADP + Orthophosphate + L-Glutamine (R00253, EC 6.3.1.2). Catalysed by glutamine synthetase: glnA (M9799_03280), M9799_07585.
Step 2: L-Glutamine => Carbamoyl phosphate. 2 ATP + L-Glutamine + HCO3- + H2O <=> 2 ADP + Orthophosphate + L-Glutamate + Carbamoyl phosphate (R00575, EC 6.3.5.5). Catalysed by carbamoyl-phosphate synthase large subunit: carB (M9799_02770); carbamoyl-phosphate synthase small subunit: carA (M9799_02775).
Step 3: Carbamoyl phosphate => L-Citrulline. Reaction R01398 (argF), as in step 1 of module M00844.
Step 4: L-Citrulline => N-(L-Arginino)succinate. Reaction R01954 (argG), as in step 2 of module M00844.
Step 5: N-(L-Arginino)succinate => L-Arginine. Reaction R01086 (argH, M9799_08160, M9799_08165), as in step 3 of module M00844.
Step 6: L-Arginine => CO2 + Ammonia. Reaction R13308. No gene is listed for this step.

Further reactions:
L-Arginine => L-Ornithine + Urea. L-Arginine + H2O <=> L-Ornithine + Urea (R00551, EC 3.5.3.1). Catalysed by arginase: M9799_18400.
L-Glutamate <=> Ammonia. L-Glutamate + NAD+ + H2O <=> 2-Oxoglutarate + Ammonia + NADH + H+ (R00243, EC 1.4.1.3). Catalysed by glutamate dehydrogenase (NAD(P)+): M9799_07965.
L-Glutamate <=> Ammonia. L-Glutamate + NADP+ + H2O <=> 2-Oxoglutarate + Ammonia + NADPH + H+ (R00248, EC 1.4.1.3, 1.4.1.4). Catalysed by glutamate dehydrogenase (NAD(P)+): M9799_07965; glutamate dehydrogenase (NADP+): gdhA (M9799_03795).
L-Glutamine => Ammonia. L-Glutamine + H2O <=> L-Glutamate + Ammonia (R00256, EC 3.5.1.38, 6.3.5.5). Catalysed by carbamoyl-phosphate synthase large subunit: carB; carbamoyl-phosphate synthase small subunit: carA; glutamin-(asparagin-)ase: M9799_06875.
Urea-1-carboxylate => CO2. Urea-1-carboxylate + H2O <=> 2 CO2 + 2 Ammonia (R00005, EC 3.5.1.54). Catalysed by allophanate hydrolase: atzF (M9799_08425).
Urea => Ammonia + HCO3-. Urea + 2 H2O <=> HCO3- + 2 Ammonia (R13420, EC 3.5.1.5). Catalysed by urease subunit alpha: ureC (M9799_12280); urease subunit beta: M9799_12285; urease subunit gamma: M9799_12295.
2-Oxoglutarate => L-Glutamate. L-Alanine + 2-Oxoglutarate <=> Pyruvate + L-Glutamate (R00258, EC 2.6.1.2). Catalysed by alanine-synthesizing transaminase: M9799_04110.

Modules complete in this genome:
Ornithine biosynthesis, glutamate => ornithine (M00028)
Arginine biosynthesis, ornithine => arginine (M00844)
